Fatty Acid Degradation in Thermoactinospora rubra YIM 77501
Subsystem of EMBL GEMs Thermoactinospora rubra YIM 77501, a genome-scale metabolic model of Thermoactinospora rubra YIM 77501. It holds 3 reactions and 7 genes.
The model file names no subsystems; reactions are grouped by the subsystem or pathway that their identifiers have in BiGG, VMH, KEGG or MetaCyc, so a group may be only a fragment of its pathway.

1. Acyl-CoA dehydrogenase (butanoyl-CoA) (ACOAD1), EC 1.3.99.2
   Crotonoyl-CoA + H+ + NADH => Butanoyl-CoA + NAD+  (cytosol)
   Genes: WP_084960413.1 or WP_084963603.1

2. Acyl-CoA dehydrogenase (hexanoyl-CoA) (ACOAD2), EC 1.3.1.44
   H+ + Trans-Hex-2-enoyl-CoA + NADH => Hexanoyl-CoA (n-C6:0CoA) + NAD+  (cytosol)
   Genes: WP_084963603.1

3. Fatty acid  CoA ligase  tetradecanoate (FACOAL140)
   ATP + CoA + Tetradecanoate (n-C14:0) => AMP + Diphosphate + Tetradecanoyl-CoA (n-C14:0CoA)  (cytosol)
   Genes: WP_084963225.1 or WP_084963576.1 or WP_084964483.1 or WP_084965566.1 or WP_084965713.1